Xylan Metabolism in Bifidobacterium biavatii DSM 23969
Subsystem of EMBL GEMs Bifidobacterium biavatii DSM 23969, a genome-scale metabolic model of Bifidobacterium biavatii DSM 23969. It holds 4 reactions and 1 gene.
The model file names no subsystems; reactions are grouped by the subsystem or pathway that their identifiers have in BiGG, VMH, KEGG or MetaCyc, so a group may be only a fragment of its pathway.

reaction | equation | compartment | EC | gene rule | PMID
GLCURS1: Alpha-glucuronidase, de-branching xylan | H2O + Xylan (4 backbone units, 1 glcur side chain) <-> D-Glucuronate + Xylotetraose | cytosol | - | - | -
XYLOS1: Exo-xylosidase | 3 H2O + Xylotetraose <-> 4 D-Xylose | cytosol | - | WP_051923916.1 | -
XYLOS2: Exo-xylosidase | 2 H2O + Xylotriose <-> 3 D-Xylose | cytosol | - | WP_051923916.1 | -
XYLOS3: Exo-xylosidase | H2O + Xylobiose <-> 2 D-Xylose | cytosol | - | WP_051923916.1 | -